One subsystem of Gut microbiome atlas model msp_1866, a genome-scale metabolic model of unclassified Clostridium (metagenomic species pangenome msp_1866): 6 reactions.
The model file names no subsystems; reactions are grouped by the subsystem or pathway that their identifiers have in BiGG, VMH, KEGG or MetaCyc, so a group may be only a fragment of its pathway.

1. Chloroacetaldehyde:NAD+ oxidoreductase, EC 1.2.1.3
   H2O + NAD + 2-Chloroethanal => NADH + 2 H+ + Chloroacetic acid  (cytosol)

2. rxn06926, EC 1.18.6.1
   H2O + ATP + H+ + Ethyne + Reducedferredoxin <=> ADP + Phosphate + Ethylene + Oxidizedferredoxin  (cytosol)

3. trans-3-Chloro-2-propene-1-ol:NAD+ oxidoreductase, EC 1.1.1.1
   NAD + trans-3-Chloro-2-propene-1-ol <=> NADH + H+ + 3-Chloroallyl aldehyde  (cytosol)

4. rxn03552, EC 1.2.1.3
   H2O + 3-Chloroallyl aldehyde => 3 H+ + trans-3-Chloroacrylic acid  (cytosol)

5. cis-3-Chloro-2-propene-1-ol:NAD+ oxidoreductase, EC 1.1.1.1
   NAD + cis-3-Chloro-2-propene-1-ol <=> NADH + H+ + cis-3-Chloroallyl aldehyde  (cytosol)

6. rxn06890, EC 1.2.1.3
   H2O + cis-3-Chloroallyl aldehyde => 3 H+ + cis-3-Chloroacrylic acid  (cytosol)

Subsystem: Chloroalkane and chloroalkene degradation